L-leucine biosynthesis in Simplicispira hankyongi

Class: Amino-acid biosynthesis. Proteins placed by automatic annotation (unreviewed entries).

Sub-pathway: L-leucine from 3-methyl-2-oxobutanoate
Step 1 of 4: 2-isopropylmalate synthase (EC 2.3.3.13). Genes: leuA (D3F03_01090, A0A398CDJ7), leuA (D3F03_01085, A0A398CDW1)
  3-methyl-2-oxobutanoate + acetyl-CoA + H2O = (2S)-2-isopropylmalate + CoA + H(+) [RHEA:21524]
Step 2 of 4: 3-isopropylmalate dehydratase (EC 4.2.1.33). Genes: leuC (D3F03_05710, A0A398CBZ7), leuD (D3F03_05720, A0A398CJ36)
  (2R,3S)-3-isopropylmalate = (2S)-2-isopropylmalate [RHEA:32287]
Step 3 of 4: 3-isopropylmalate dehydrogenase (EC 1.1.1.85). Genes: leuB (D3F03_05725, A0A398CBJ5)
  (2R,3S)-3-isopropylmalate + NAD(+) = 4-methyl-2-oxopentanoate + CO2 + NADH [RHEA:32271]
Step 4 of 4: branched-chain-amino-acid transaminase (EC 2.6.1.42). Genes: ilvE (D3F03_11595, A0A398C8I7)
  L-isoleucine + 2-oxoglutarate = (S)-3-methyl-2-oxopentanoate + L-glutamate [RHEA:24801]
  L-valine + 2-oxoglutarate = 3-methyl-2-oxobutanoate + L-glutamate [RHEA:24813]
  L-leucine + 2-oxoglutarate = 4-methyl-2-oxopentanoate + L-glutamate [RHEA:18321]
